L-phenylalanine degradation in Solanum lycopersicum

Class: Amino-acid degradation. Proteins placed by automatic annotation (unreviewed entries).

Sub-pathway: acetoacetate and fumarate from L-phenylalanine
Step 4 of 6: homogentisate 1,2-dioxygenase (EC 1.13.11.5). Genes: HGO (Q9M6U1), LOC543605 (A0A3Q7JTC3)
  homogentisate + O2 = 4-maleylacetoacetate + H(+) [RHEA:15449]
Step 6 of 6: fumarylacetoacetase (EC 3.7.1.2). Genes: LOC101261704 (A0A3Q7FZV2), LOC101254443 (A0A3Q7ISW6)
  4-fumarylacetoacetate + H2O = acetoacetate + fumarate + H(+) [RHEA:10244]

Not placed at a step:
Other members. Genes: Solyc01g098455.1 (A0A3Q7EMX4)
